# Glycerophospholipid metabolism - Virgibacillus halodenitrificans
KEGG pathway vhl00564
Organism: Virgibacillus halodenitrificans (Prokaryotes > Bacteria > Bacilli > Virgibacillus)
Derived from the reference map by orthology, which does not show that the pathway is active here.
Class: Metabolism > Lipid metabolism

[Reactions]
- Phosphatidate => CDP-diacylglycerol. CTP + Phosphatidate <=> Diphosphate + CDP-diacylglycerol (R01799, EC 2.7.7.41). Catalysed by phosphatidate cytidylyltransferase: BME96_10590.
- 1,2-Diacyl-sn-glycerol => Phosphatidate. ATP + 1,2-Diacyl-sn-glycerol <=> ADP + Phosphatidate (R02240, EC 2.7.1.107). Catalysed by diacylglycerol kinase (ATP): BME96_02875.
- sn-Glycero-3-phosphocholine => sn-Glycerol 3-phosphate + Choline. sn-Glycero-3-phosphocholine + H2O <=> Choline + sn-Glycerol 3-phosphate (R01030, EC 3.1.4.46). Catalysed by glycerophosphoryl diester phosphodiesterase: BME96_04935, BME96_05010, BME96_09380, BME96_16430.
- sn-Glycerol 3-phosphate <=> Glycerone phosphate. sn-Glycerol 3-phosphate + NAD+ <=> Glycerone phosphate + NADH + H+ (R00842, EC 1.1.1.94). Catalysed by glycerol-3-phosphate dehydrogenase (NAD(P)+): BME96_09680.
- 1-Acyl-sn-glycerol 3-phosphate => Phosphatidate. Phosphatidate + CoA <=> 1-Acyl-sn-glycerol 3-phosphate + Acyl-CoA (R02241, EC 2.3.1.51). Catalysed by 1-acyl-sn-glycerol-3-phosphate acyltransferase: BME96_09650.
- sn-Glycerol 1-phosphate => Heptaprenylglyceryl phosphate. sn-Glycerol 1-phosphate + all-trans-Heptaprenyl diphosphate <=> Heptaprenylglyceryl phosphate + Diphosphate (R12699, EC 2.5.1.-). Catalysed by heptaprenylglyceryl phosphate synthase: BME96_02825.
- Heptaprenylglycerol => Diacetylheptaprenylglycerol. Heptaprenylglycerol + 2 Acetyl-CoA <=> Diacetylheptaprenylglycerol + 2 CoA (R12701, EC 2.3.1.-). Catalysed by heptaprenylglycerol acetyltransferase: BME96_13315.
- sn-Glycerol 3-phosphate <=> Glycerone phosphate. sn-Glycerol 3-phosphate + NADP+ <=> Glycerone phosphate + NADPH + H+ (R00844, EC 1.1.1.94). Catalysed by glycerol-3-phosphate dehydrogenase (NAD(P)+): BME96_09680.
- sn-Glycerol 3-phosphate <=> Glycerone phosphate. sn-Glycerol 3-phosphate + FAD <=> Glycerone phosphate + FADH2 (R00848, EC 1.1.5.3). Catalysed by glycerol-3-phosphate dehydrogenase: BME96_13300.
- sn-Glycerol 3-phosphate => CDP-glycerol. CTP + sn-Glycerol 3-phosphate <=> Diphosphate + CDP-glycerol (R00856, EC 2.7.7.39). Catalysed by glycerol-3-phosphate cytidylyltransferase: BME96_16480, BME96_16490.
- sn-Glycerol 3-phosphate => 1-Acyl-sn-glycerol 3-phosphate. Acyl phosphate + sn-Glycerol 3-phosphate <=> 1-Acyl-sn-glycerol 3-phosphate + Orthophosphate (R12241, EC 2.3.1.275). Catalysed by acyl phosphate:glycerol-3-phosphate acyltransferase: BME96_02035, BME96_06775, BME96_10205.
- sn-Glycero-3-phosphoethanolamine => Ethanolamine + sn-Glycerol 3-phosphate. sn-Glycero-3-phosphoethanolamine + H2O <=> Ethanolamine + sn-Glycerol 3-phosphate (R01470, EC 3.1.4.46). Catalysed by glycerophosphoryl diester phosphodiesterase: BME96_04935, BME96_05010, BME96_09380, BME96_16430.
- CDP-diacylglycerol => Phosphatidylglycerophosphate. CDP-diacylglycerol + sn-Glycerol 3-phosphate <=> CMP + Phosphatidylglycerophosphate (R01801, EC 2.7.8.5). Catalysed by CDP-diacylglycerol---glycerol-3-phosphate 3-phosphatidyltransferase: BME96_10405.
- Phosphatidylglycerol => Cardiolipin. 2 Phosphatidylglycerol <=> Cardiolipin + Glycerol (R07390, EC 2.7.8.-). Catalysed by cardiolipin synthase A/B: BME96_06235, BME96_17185.
